Taurine and hypotaurine metabolism - Colletes gigas
KEGG pathway cgig00430
Organism: Colletes gigas (Eukaryotes > Animals > Insects > Hymenoptera)
Derived from the reference map by orthology, which does not show that the pathway is active here.
Class: Metabolism > Metabolism of other amino acids

Reactions
  L-Cysteine => 3-Sulfino-L-alanine. L-Cysteine + Oxygen <=> 3-Sulfino-L-alanine (R00893, EC 1.13.11.20). Catalysed by cysteine dioxygenase: 122404830.
  L-Cysteate => Taurine. L-Cysteate <=> Taurine + CO2 (R01682, EC 4.1.1.15, 4.1.1.29). Catalysed by glutamate decarboxylase: Gad1 (122404978); sulfinoalanine decarboxylase / aspartate 1-decarboxylase: 122394847, 122400636, black (122403925).
  Taurine => 5-L-Glutamyl-taurine. (5-L-Glutamyl)-peptide + Taurine <=> Peptide + 5-L-Glutamyl-taurine (R01687, EC 2.3.2.2). Catalysed by gamma-glutamyltranspeptidase / glutathione hydrolase / leukotriene-C4 hydrolase: 122398418, 122398837.
  3-Sulfino-L-alanine => Hypotaurine. 3-Sulfino-L-alanine <=> Hypotaurine + CO2 (R02466, EC 4.1.1.15, 4.1.1.29). Catalysed by glutamate decarboxylase: Gad1; sulfinoalanine decarboxylase / aspartate 1-decarboxylase: 122394847, 122400636, black.
  Cysteamine => Hypotaurine. Cysteamine + Oxygen <=> Hypotaurine (R02467, EC 1.13.11.19). Catalysed by cysteamine dioxygenase: 122399416.
